One subsystem of EMBL GEMs Catalinimonas alkaloidigena DSM 25186, a genome-scale metabolic model of Catalinimonas alkaloidigena DSM 25186: 22 reactions and 21 genes.
The model file names no subsystems; reactions are grouped by the subsystem or pathway that their identifiers have in BiGG, VMH, KEGG or MetaCyc, so a group may be only a fragment of its pathway.

1. Acetylornithine deacetylase, EC 3.5.1.16
   N2-Acetyl-L-ornithine + H2O → Acetate + Ornithine  (cytosol)
   Genes: WP_089687735.1

2. Ornithine carbamoyltransferase, EC 2.1.3.3
   Carbamoyl phosphate + Ornithine ⇌ L-Citrulline + H+ + Phosphate  (cytosol)
   Genes: WP_089687588.1

3. Argininosuccinate synthase, EC 6.3.4.5
   L-Aspartate + ATP + L-Citrulline → AMP + N(omega)-(L-Arginino)succinate + H+ + Diphosphate  (cytosol)
   Genes: WP_089687601.1

4. Argininosuccinate lyase, EC 4.3.2.1
   N(omega)-(L-Arginino)succinate ⇌ L-Arginine + Fumarate  (cytosol)
   Genes: WP_089687556.1

5. Arginine decarboxylase, EC 4.1.1.19
   L-Arginine + H+ → Agmatine + CO2  (cytosol)
   Genes: WP_089686647.1

6. Ornithine transaminase, EC 2.6.1.13
   2-Oxoglutarate + Ornithine → L-Glutamate + L-Glutamate 5-semialdehyde  (cytosol)
   Genes: WP_089679039.1

7. L-glutamate 5-semialdehyde dehydratase (spontaneous)
   L-Glutamate 5-semialdehyde → 1-Pyrroline-5-carboxylate + H+ + H2O  (cytosol)
   Genes: none (spontaneous)

8. 1-pyrroline-5-carboxylate dehydrogenase, EC 1.5.1.12
   1-Pyrroline-5-carboxylate + 2 H2O + NAD+ → L-Glutamate + H+ + NADH  (cytosol)
   Genes: WP_089678110.1 or WP_089681650.1

9. N-acetylglutamate synthase, EC 2.3.1.1
   Acetyl-CoA + L-Glutamate → N-Acetyl-L-glutamate + CoA + H+  (cytosol)
   Genes: WP_089686582.1

10. Acetylglutamate kinase, EC 2.7.2.8
   N-Acetyl-L-glutamate + ATP → N-Acetyl-L-glutamyl 5-phosphate + ADP  (cytosol)
   Genes: WP_089687585.1

11. N-acetyl-g-glutamyl-phosphate reductase, EC 1.2.1.38
   N-Acetyl-L-glutamate 5-semialdehyde + NADP+ + Phosphate ⇌ N-Acetyl-L-glutamyl 5-phosphate + H+ + NADPH  (cytosol)
   Genes: WP_089687598.1

12. Acetylornithine transaminase, EC 2.6.1.11
   N2-Acetyl-L-ornithine + 2-Oxoglutarate ⇌ N-Acetyl-L-glutamate 5-semialdehyde + L-Glutamate  (cytosol)
   Genes: WP_089679039.1 or WP_089687595.1

13. N-acetylornithine deacetylase
   N-Acetyl-L-glutamate 5-semialdehyde + H2O → Acetate + L-Glutamate 5-semialdehyde  (cytosol)
   Genes: WP_089687735.1

14. Glutamate 5-kinase, EC 2.7.2.11
   ATP + L-Glutamate → ADP + L-Glutamate 5-phosphate  (cytosol)
   Genes: WP_089679673.1

15. Glutamate-5-semialdehyde dehydrogenase, EC 1.2.1.41
   L-Glutamate 5-phosphate + H+ + NADPH → L-Glutamate 5-semialdehyde + NADP+ + Phosphate  (cytosol)
   Genes: WP_089679675.1

16. Pyrroline-5-carboxylate reductase, EC 1.5.1.2
   1-Pyrroline-5-carboxylate + 2 H+ + NADPH → NADP+ + L-Proline  (cytosol)
   Genes: WP_089686350.1

17. Proline dehydrogenase, EC 1.5.99.8
   FAD + L-Proline → 1-Pyrroline-5-carboxylate + FADH2 + H+  (cytosol)
   Genes: WP_089678110.1

18. Carbamoyl-phosphate synthase (glutamine-hydrolysing), EC 6.3.5.5
   2 ATP + L-Glutamine + H2O + Bicarbonate → 2 ADP + Carbamoyl phosphate + L-Glutamate + 2 H+ + Phosphate  (cytosol)
   Genes: WP_089681182.1 or WP_089685325.1 or (WP_089681182.1 and WP_089685325.1)

19. Putrescine Transaminase, EC 2.6.1.82
   2-Oxoglutarate + Putrescine → 4-Aminobutanal + L-Glutamate  (cytosol)
   Genes: WP_089679039.1

20. Aminobutyraldehyde dehydrogenase, EC 1.2.1.3
   4-Aminobutanal + H2O + NAD+ → 4-Aminobutanoate + 2 H+ + NADH  (cytosol)
   Genes: WP_089684693.1

21. 4-aminobutyrate transaminase, EC 2.6.1.19
   4-Aminobutanoate + 2-Oxoglutarate → L-Glutamate + Succinic semialdehyde  (cytosol)
   Genes: WP_089680771.1 or WP_089683535.1

22. Succinate-semialdehyde dehydrogenase (NADP), EC 1.2.1.79
   H2O + NADP+ + Succinic semialdehyde → 2 H+ + NADPH + Succinate  (cytosol)
   Genes: WP_089685188.1

Subsystem: Arginine and proline metabolism